Organism: Coffea canephora
Source: MapMan bin assignment (PLAZA 5.0)

Genes assigned to this bin (1):
- Cc10_g08150

MapMan bin: Protein homeostasis > ubiquitin-proteasome system > ubiquitin-fold protein conjugation > UFM conjugation > UFM-conjugation E2 protein
Identifier: 19.2.2.6.3
Parent bin: Protein homeostasis > ubiquitin-proteasome system > ubiquitin-fold protein conjugation > UFM conjugation
